Pyruvate metabolism in unclassified Anaeroplasmataceae (metagenomic species pangenome msp_1389)
Subsystem of Gut microbiome atlas model msp_1389, a genome-scale metabolic model of unclassified Anaeroplasmataceae (metagenomic species pangenome msp_1389). It holds 4 reactions.
The model file names no subsystems; reactions are grouped by the subsystem or pathway that their identifiers have in BiGG, VMH, KEGG or MetaCyc, so a group may be only a fragment of its pathway.

reaction | equation | compartment | EC | gene rule | PMID
rxn00151: ATP:pyruvate,orthophosphate phosphotransferase | PPi + AMP + Phosphoenolpyruvate => ATP + Phosphate + Pyruvate + H+ | cytosol | 2.7.9.1 | - | -
rxn00157: Acetyl-CoA:formate C-acetyltransferase | CoA + Pyruvate => Acetyl-CoA + Formate | cytosol | 2.3.1.54 | - | -
rxn00500: (R)-Lactate:NAD+ oxidoreductase | NADH + Pyruvate + H+ => NAD + D-Lactate | cytosol | 1.1.1.28 | - | -
rxn01667: NTP:pyruvate O2-phosphotransferase | Phosphoenolpyruvate + NDP => Pyruvate + NTP | cytosol | 2.7.1.40 | - | -